# Usp21
Organism: Rattus norvegicus (translated from human by orthology)
Evidence: text mining, prediction, high-throughput screens or automatic expansion of pathway diagrams; not curated as such by hand
Identifier: A0A8I6A1T1

Text-mined or predicted regulation:
Gata3 induces transcription of Usp21 [ExTRI; PMID 23395819]
Noto induces transcription of Usp21 [ExTRI; PMID 23395819]
Transcription factors without a cited paper, each regulates transcription of Usp21: A0A8I5ZMQ8, E2f4, Egr1, Ets1, Fos, Foxa1, Prdm14, Tfap2c [PAZAR, DoRothEA confidence D]; Nrf1, Tal1, Yy1 [ENCODE-proximal]